One subsystem of 2025493.29 (emmamglass/ProbioticsAndWomensHealth), a genome-scale metabolic model of Blautia hominis: 10 reactions and 8 genes.
The model file names no subsystems; reactions are grouped by the subsystem or pathway that their identifiers have in BiGG, VMH, KEGG or MetaCyc, so a group may be only a fragment of its pathway.
The model names genes by KEGG entries, such as bpro:PMF13cell1_00208. These are probably homologs, not this organism's own genes.

- Butyrate + ATP ⇌ Butanoylphosphate + ADP in the cytosol. Atp:Butanoate 1-Phosphotransferase (EC 2.7.2.7), encoded by bpro:PMF13cell1_00208.
- Phosphate + Butyryl-CoA ⇌ Butanoylphosphate + CoA in the cytosol. Butanoyl-Coa:Phosphate Butanoyltransferase (EC 2.3.1.19), encoded by ddf:DEFDS_1240.
- Butanal + NADH + H+ ⇌ n-Butanol + NAD in the cytosol. rxn02527 (EC 1.1.1.-), encoded by cac:CA_C3299.
- NADPH + H+ + Butanal ⇌ NADP + n-Butanol in the cytosol. ENZRXN-201-RXN (EC 1.1.1.-), encoded by cac:CA_C3299.
- (S,S)-2,3-Butanediol + NAD ⇌ NADH + H+ + ACTN in the cytosol. (S,S)-Butane-2,3-diol:NAD+ oxidoreductase (EC 1.1.1.76), encoded by msal:DSM43276_00606.
- ACTN + NAD ⇌ DTYL + NADH + H+ in the cytosol. Acetoin:NAD+ oxidoreductase (EC 1.1.1.-, 1.1.1.304, 1.1.1.5), encoded by msal:DSM43276_00606.
- (-)-acetoin + NAD ⇌ NADH + H+ + DTYL in the cytosol. (R)-Acetoin:NAD+ oxidoreductase (EC 1.1.1.303), encoded by msal:DSM43276_00606 or barc:AOA65_0251.
- BDOH + NAD ⇌ NADH + H+ + ACTN in the cytosol. (R,R)-Butane-2,3-diol:NAD+ oxidoreductase (EC 1.1.1.4), encoded by msal:DSM43276_00606 or barc:AOA65_0251.
- 4-Hydroxybutanoate + Acetyl-CoA ⇌ 4-Hydroxybutyryl-CoA + Acetate in the cytosol. RXN-8889 (EC 2.8.3.-), encoded by med:MELS_0437.
- NAD + CoA + Butanal ⇌ NADH + H+ + Butyryl-CoA in the cytosol. butanal dehydrogenase (EC 1.2.1.10, 1.2.1.57, 1.2.1.87), encoded by bpro:PMF13cell1_00927 or bpro:PMF13cell1_04116.

Subsystem: Butanoate metabolism